Pp3c3_21440 targets
Physcomitrella patens, PlantRegMap

Method: promoter scan with the factor's binding motif, no further support

Genes with the motif in their promoter (314):
Pp3c18_11040 Pp3c26_8190 Pp3c2_32010 Pp3c15_17090 Pp3s30_88 Pp3c6_29690 Pp3c5_9040 Pp3c8_17000 Pp3c20_12130 Pp3c20_10690 Pp3c26_15390 Pp3c4_10820 Pp3c5_2640 Pp3c8_22969 Pp3c1_23760 Pp3c3_25110 Pp3c4_17850 Pp3c2_34180 Pp3c4_16220 Pp3c11_4190 Pp3c13_24050 Pp3c9_5240 Pp3c3_8580 Pp3c12_3400 Pp3c11_23660
Pp3c24_9310 Pp3c7_3980 Pp3c13_2649 Pp3c21_19490 Pp3c16_26080 Pp3c24_13850 Pp3c23_12170 Pp3c15_22880 Pp3c21_16160 Pp3s200_10 Pp3c19_1020 Pp3c9_12770 Pp3c3_25260 Pp3c4_27870 Pp3c26_640 Pp3c2_13930 Pp3c5_8450 Pp3c1_12990 Pp3c8_14900 Pp3c19_9160 Pp3c5_13100 Pp3c1_27170 Pp3c20_5100 Pp3c12_24560 Pp3c6_23090
Pp3c1_8710 Pp3c6_22260 Pp3c12_15680 Pp3c11_3940 Pp3c2_2760 Pp3c3_27100 Pp3c25_660 Pp3c18_7090 Pp3c1_670 Pp3c12_9730 Pp3c7_26560 Pp3c19_130 Pp3c15_16690 Pp3c2_25840 Pp3c18_12400 Pp3c19_8190 Pp3c14_19950 Pp3c20_22880 Pp3c14_990 Pp3c11_4310 Pp3c20_20650 Pp3c2_5420 Pp3c18_3460 Pp3c21_8990 Pp3c23_10500
Pp3c20_18650 Pp3c19_17290 Pp3c14_14300 Pp3c11_25150 Pp3s51_90 Pp3c15_25890 Pp3c4_17860 Pp3c3_3130 Pp3c18_21560 Pp3c4_16760 Pp3c12_22990 Pp3c12_9670 Pp3c2_30620 Pp3c4_400 Pp3c22_7520 Pp3c8_8020 Pp3c17_14759 Pp3c7_4960 Pp3c20_16241 Pp3c12_12890 Pp3c9_11160 Pp3c13_19690 Pp3c19_4840 Pp3c4_18510 Pp3c11_19791
Pp3c15_5120 Pp3c1_10720 Pp3c26_7331 Pp3c27_7540 Pp3c27_7270 Pp3c3_14160 Pp3c26_7380 Pp3c14_15500 Pp3c14_14050 Pp3c2_32630 Pp3c9_23290 Pp3c21_9088 Pp3c16_9280 Pp3c7_23220 Pp3c2_16240 Pp3c21_7640 Pp3c24_14851 Pp3c11_8620 Pp3c1_16910 Pp3c1_42740 Pp3c14_26200 Pp3c24_8170 Pp3c1_16900 Pp3c6_30010 Pp3c2_28960
Pp3c26_7340 Pp3c1_34301 Pp3c5_28520 Pp3c13_15030 Pp3c20_12300 Pp3c10_19080 Pp3c14_20750 Pp3c3_25264 Pp3c18_16190 Pp3c4_2590 Pp3c23_21900 Pp3s30_670 Pp3c17_22609 Pp3c21_21199 Pp3c1_4970 Pp3c4_15290 Pp3c1_24530 Pp3c11_16249 Pp3c25_5120 Pp3c13_15490 Pp3c2_32400 Pp3c7_7121 Pp3c4_22330 Pp3c21_10000 Pp3c11_4360
Pp3c9_9230 Pp3c4_17856 Pp3c19_7489 Pp3c27_170 Pp3c17_14090 Pp3c1_33250 Pp3c14_10430 Pp3c18_16500 Pp3c7_17060 Pp3c11_5410 Pp3c25_190 Pp3c20_396 Pp3c3_22020 Pp3c2_26040 Pp3c3_11220 Pp3c4_24650 Pp3c15_17070 Pp3c17_10060 Pp3c26_7341 Pp3c14_12460 Pp3c10_1710 Pp3c2_32240 Pp3c16_19681 Pp3c2_19990 Pp3c12_5010
Pp3c20_980 Pp3c17_12110 Pp3c18_14470 Pp3c12_25990 Pp3c21_14710 Pp3c9_5910 Pp3c2_36170 Pp3c10_14440 Pp3c17_13700 Pp3c15_910 Pp3c17_10050 Pp3c12_14150 Pp3c1_12130 Pp3c5_15740 Pp3c6_26500 Pp3c25_200 Pp3c22_13400 Pp3c25_14480 Pp3c13_5070 Pp3c26_7330 Pp3c1_27760 Pp3s30_80 Pp3c1_10740 Pp3c19_3560 Pp3c2_32230
Pp3c2_10040 Pp3c11_22000 Pp3c21_7340 Pp3c18_15110 Pp3c3_22930 Pp3c12_7900 Pp3c14_3110 Pp3c21_5540 Pp3c4_7160 Pp3s1157_10 Pp3c16_730 Pp3c24_8180 Pp3c9_26020 Pp3c16_10270 Pp3c24_1550 Pp3c6_23500 Pp3c6_2610 Pp3c3_7820 Pp3c4_18000 Pp3c12_10570 Pp3c7_15950 Pp3c23_8770 Pp3c20_11600 Pp3c11_9640 Pp3c2_32550
Pp3c11_22850 Pp3c24_2580 Pp3c11_8510 Pp3c14_12450 Pp3s46_430 Pp3c8_13820 Pp3c12_25310 Pp3c14_14310 Pp3c16_7770 Pp3c20_5390 Pp3c18_11670 Pp3c3_10260 Pp3c16_3300 Pp3c16_22550 Pp3c12_9660 Pp3c9_24710 Pp3c5_760 Pp3c8_1150 Pp3c12_7680 Pp3c4_27530 Pp3c22_17777 Pp3c1_14810 Pp3c2_25820 Pp3c16_19120 Pp3c20_16830
Pp3c1_20151 Pp3c9_19449 Pp3c26_7381 Pp3c19_12090 Pp3c12_23870 Pp3c7_21030 Pp3c2_5440 Pp3c14_1800 Pp3c14_12819 Pp3c7_12810 Pp3c12_13320 Pp3c22_1680 Pp3c6_10360 Pp3c26_40 Pp3c5_22560 Pp3c12_12870 Pp3c26_1920 Pp3c8_17040 Pp3c3_12730 Pp3c24_2840 Pp3c2_31100 Pp3c11_4160 Pp3c12_14480 Pp3c12_9756 Pp3c6_1930
Pp3c27_690 Pp3c18_9010 Pp3c17_8219 Pp3c1_30870 Pp3c4_24790 Pp3c19_14000 Pp3c14_530 Pp3c6_15090 Pp3c19_16340 Pp3c13_6130 Pp3c3_16770 Pp3c19_18080 Pp3c13_15770 Pp3c2_30610 Pp3c7_2800 Pp3c5_10150 Pp3c1_41080 Pp3c15_13120 Pp3c1_40130 Pp3c9_26060 Pp3c3_30730 Pp3c6_21852 Pp3c13_19680 Pp3c16_19180 Pp3c3_6480
Pp3c2_5910 Pp3c7_5390 Pp3c14_25989 Pp3c18_18660 Pp3c5_6370 Pp3c7_20320 Pp3c14_26100 Pp3c12_5810 Pp3c24_2595 Pp3c12_10560 Pp3c5_10620 Pp3c16_7170 Pp3c11_17710 Pp3c12_16120
